Pantothenate and CoA biosynthesis - Colletes gigas
KEGG pathway cgig00770
Organism: Colletes gigas (Eukaryotes > Animals > Insects > Hymenoptera)
The steps and any description are KEGG's general ones. This genome's genes are matched to them by orthology.
Class: Metabolism > Metabolism of cofactors and vitamins

Coenzyme A biosynthesis, pantothenate => CoA (module M00120, complete in this genome):
1) Pantothenate => D-4'-Phosphopantothenate. ATP + Pantothenate <=> ADP + D-4'-Phosphopantothenate (R03018, EC 2.7.1.33). Catalysed by type II pantothenate kinase: fbl (122405512).
2) D-4'-Phosphopantothenate => (R)-4'-Phosphopantothenoyl-L-cysteine. ATP + D-4'-Phosphopantothenate + L-Cysteine <=> AMP + Diphosphate + (R)-4'-Phosphopantothenoyl-L-cysteine (R04230, EC 6.3.2.51). Catalysed by phosphopantothenate---cysteine ligase (ATP): Ppcs (122397541).
3) (R)-4'-Phosphopantothenoyl-L-cysteine => Pantetheine 4'-phosphate. (R)-4'-Phosphopantothenoyl-L-cysteine <=> Pantetheine 4'-phosphate + CO2 (R03269, EC 4.1.1.36). Catalysed by phosphopantothenoylcysteine decarboxylase: Ppcdc (122402096).
4) Pantetheine 4'-phosphate <=> Dephospho-CoA. ATP + Pantetheine 4'-phosphate <=> Diphosphate + Dephospho-CoA (R03035, EC 2.7.7.3). Catalysed by phosphopantetheine adenylyltransferase / dephospho-CoA kinase: Ppat-Dpck (122396782).
5) Dephospho-CoA => CoA. ATP + Dephospho-CoA <=> ADP + CoA (R00130, EC 2.7.1.24). Catalysed by phosphopantetheine adenylyltransferase / dephospho-CoA kinase: Ppat-Dpck.

Pyrimidine degradation, uracil => beta-alanine, thymine => 3-aminoisobutanoate (module M00046, complete in this genome):
1) Uracil <=> 5,6-Dihydrouracil. 5,6-Dihydrouracil + NADP+ <=> Uracil + NADPH + H+ (R00978, EC 1.3.1.2). Catalysed by dihydropyrimidine dehydrogenase (NADP+): su(r) (122401837).
2) 5,6-Dihydrouracil => 3-Ureidopropionate. 5,6-Dihydrouracil + H2O <=> 3-Ureidopropionate (R02269, EC 3.5.2.2). Catalysed by dihydropyrimidinase: CRMP (122397990).
3) 3-Ureidopropionate => beta-Alanine. 3-Ureidopropionate + H2O <=> beta-Alanine + CO2 + Ammonia (R00905, EC 3.5.1.6). Catalysed by beta-ureidopropionase: pyd3 (122403928).
4) New starting compound: Thymine => (R)-5,6-Dihydrothymine. (R)-5,6-Dihydrothymine + NADP+ <=> Thymine + NADPH + H+ (R01415, EC 1.3.1.2). Catalysed by dihydropyrimidine dehydrogenase (NADP+): su(r).
5) (R)-5,6-Dihydrothymine => (R)-3-Ureidoisobutyrate. (R)-5,6-Dihydrothymine + H2O <=> (R)-3-Ureidoisobutyrate (R03055, EC 3.5.2.2). Catalysed by dihydropyrimidinase: CRMP.
6) (R)-3-Ureidoisobutyrate => (R)-3-Amino-2-methylpropanoate. (R)-3-Ureidoisobutyrate + H2O <=> (R)-3-Amino-2-methylpropanoate + CO2 + Ammonia (R04666, EC 3.5.1.6). Catalysed by beta-ureidopropionase: pyd3.

Further reactions:
  L-Valine <=> 3-Methyl-2-oxobutanoic acid. L-Valine + 2-Oxoglutarate <=> 3-Methyl-2-oxobutanoic acid + L-Glutamate (R01214, EC 2.6.1.42). Catalysed by branched-chain amino acid aminotransferase: Bcat (122401437).
  L-Aspartate => beta-Alanine. L-Aspartate <=> beta-Alanine + CO2 (R00489, EC 4.1.1.11). Catalysed by sulfinoalanine decarboxylase / aspartate 1-decarboxylase: 122394847, 122400636, black (122403925).
  3-Aminopropanal => beta-Alanine. 3-Aminopropanal + NAD+ + H2O <=> beta-Alanine + NADH + H+ (R00904, EC 1.2.1.3). Catalysed by aldehyde dehydrogenase (NAD+): 122395531, Aldh (122396208).
  CoA + Apo-[acyl-carrier protein] => Acyl-carrier protein + Adenosine 3',5'-bisphosphate. CoA + Apo-[acyl-carrier protein] <=> Adenosine 3',5'-bisphosphate + Acyl-carrier protein (R01625, EC 2.7.8.-). Catalysed by 4'-phosphopantetheinyl transferase: 122396445.
  Pantetheine => Pantetheine 4'-phosphate. ATP + Pantetheine <=> ADP + Pantetheine 4'-phosphate (R02971, EC 2.7.1.33). Catalysed by type II pantothenate kinase: fbl.
  N-((R)-Pantothenoyl)-L-cysteine => (R)-4'-Phosphopantothenoyl-L-cysteine. ATP + N-((R)-Pantothenoyl)-L-cysteine <=> ADP + (R)-4'-Phosphopantothenoyl-L-cysteine (R04391, EC 2.7.1.33). Catalysed by type II pantothenate kinase: fbl.

Modules complete in this genome:
  Pyrimidine degradation, uracil => beta-alanine, thymine => 3-aminoisobutanoate (M00046)
  Coenzyme A biosynthesis, pantothenate => CoA (M00120)
